FAD biosynthesis in Brevibacillus parabrevis

Class: Cofactor biosynthesis. Proteins placed by automatic annotation (unreviewed entries).

Sub-pathway: FAD from FMN
Step 1 of 1: FAD synthase (EC 2.7.7.2); riboflavin kinase (EC 2.7.1.26). Genes: ribC (BPA01_04780, A0A4Y3PI59)
  FMN + ATP + H(+) = FAD + diphosphate [RHEA:17237]
  riboflavin + ATP = FMN + ADP + H(+) [RHEA:14357]
